A KEGG organism pathway
Organism: Photorhabdus asymbiotica (Prokaryotes > Bacteria > Enterobacteria > Photorhabdus)
Projected from a reference pathway through KEGG orthologs, so not all of it need apply to this organism.

## Reactions
* L-Glutamate => L-Glutamyl 5-phosphate. ATP + L-Glutamate <=> ADP + L-Glutamyl 5-phosphate (R00239, EC 2.7.2.11). Catalysed by glutamate 5-kinase: PAU_03218.
* L-Glutamyl 5-phosphate => L-Glutamate 5-semialdehyde. L-Glutamate 5-semialdehyde + Orthophosphate + NADP+ <=> L-Glutamyl 5-phosphate + NADPH + H+ (R03313, EC 1.2.1.41). Catalysed by glutamate-5-semialdehyde dehydrogenase: PAU_03217.

This pathway is Carbapenem biosynthesis - Photorhabdus asymbiotica.
KEGG pathway pay00332
Class: Metabolism > Biosynthesis of other secondary metabolites
